AGORA2 Bacteroides vulgatus PC510: Heme synthesis
Organism: Bacteroides vulgatus PC510
4 reactions.

1. glutamate-1-semialdehyde aminotransferase (G1SAT), EC 5.4.3.8
   L-Glutamate 1-semialdehyde ⇌ 5-Amino-4-oxopentanoate  (cytosol)

2. Porphobilinogen Synthase (PPBNGS), EC 4.2.1.24
   2 5-Amino-4-oxopentanoate → 2 H2O + H+ + Porphobilinogen  (cytosol)

3. Hydroxymethylbilane Synthase (HMBS), EC 2.5.1.61, 4.3.1.8
   H2O + 4 Porphobilinogen → Hydroxymethylbilane + 4 Ammonium  (cytosol)

4. Uroporphyrinogen-Iii Synthase (UPP3S), EC 4.2.1.75
   Hydroxymethylbilane → H2O + Uroporphyrinogen III  (cytosol)